Starch biosynthesis

Organism: Triticum dicoccoides
Source: Plant Reactome R-TDI-1119477; GO: starch biosynthetic process (GO:0019252)

Inferred computationally, by protein orthology, from the curated rice pathway; names of forms and residue numbers follow that pathway's proteins.

Parent pathway: Carbohydrate metabolism; Regulatory network of nutrient accumulation; Root gravitropism

Steps, following the curated links (steps without a link are placed after those that make their inputs):

Step 1: Glucose-6-phosphate isomerase
Reaction: Fru(6)P => G6P
Takes place in: cytosol
Where:
  Fru(6)P = beta-D-fructofuranose 6-phosphate(2-)
  G6P = alpha-D-glucose 6-phosphate(2-)

Step 2: Glucose-6-phosphate/phosphate transport
Reaction: G6P [cytosol] => G6P [amyloplast]
Catalyst: OsGPT [amyloplast], glucose-6-phosphate transmembrane transporter activity
Where:
  OsGPT = any of Homologues of OsGPT1, TRIDC2BG033050
  Homologues of OsGPT1 = any of LOC119331169, TRIDC7BG029370

Step 3: Phosphoglucomutase
Reaction: G6P => G1P
Takes place in: cytosol
Catalyst: Homologues of phosphoglucomutase, phosphoglucomutase activity (EC 5.4.2.2)
Where:
  G1P = alpha-D-glucose 1-phosphate(2-)
  Homologues of phosphoglucomutase = any of TRIDC4BG007370, TRIDC4AG041680
Follows, from another pathway: UTP--glucose-1-phosphate uridylyltransferase (in Galactose degradation II)
Next: step 4, step 6
Leads on, in another pathway, to: UTP--glucose-1-phosphate uridylyltransferase (in Galactose degradation II); alpha-D-glucose 6-phosphate <=> fructose-6-phosphate [cytosol] (in Cytosolic glycolysis); UTP--glucose-1-phosphate uridylyltransferase (in Sucrose biosynthesis)

Step 4: ADP-glucose pyrophosphorylase (AGPase)
Reaction: G1P + H+ + ATP => ADP-D-glucose + PPi
Takes place in: cytosol
Catalyst: AGPase-cytosolic, glucose-1-phosphate adenylyltransferase activity (EC 2.7.7.27)
Where:
  ADP-D-glucose = ADP alpha-D-glucoside
  AGPase-cytosolic = complex of 2 Ghost homologue of AGPL2, 2 Homologues of AGPS2
  Homologues of AGPS2 = any of LOC119327341, LOC119341517

Step 5: Transport of ADP-glucose
Reaction: ADP-D-glucose [cytosol] => ADP-alpha-D-glucose [amyloplast]
Where:
  ADP-alpha-D-glucose = ADP alpha-D-glucoside

Step 6: Glucose-1-phosphate adenylyltransferase (amyloplast)
Reaction: G1P + ATP + H+ => PPi + ADP-alpha-D-glucose
Takes place in: amyloplast
Catalyst: AGPase-amyloplast-located, glucose-1-phosphate adenylyltransferase activity (EC 2.7.7.27)
Where:
  AGPase-amyloplast-located = complex of 2 Homologues of AGPS1, 2 AGPL
  Homologues of AGPS1 = any of LOC119301244, TRIDC5BG030550
  AGPL = any of Homologues of AGPL1, Homologues of AGPL3
  Homologues of AGPL1 = any of TRIDC5AG067430, TRIDC5BG072720
  Homologues of AGPL3 = any of LOC119293643, LOC119349702

Step 7: Starch synthase (amyloplast)
Reaction: ADP-alpha-D-glucose + (1,4-alpha-glycosyl)n => (1,4-alpha-glycosyl)n + ADP + H+
Takes place in: amyloplast
Catalyst: soluble Starch Synthase (SSs), alpha-1,4-glucan glucosyltransferase (ADP-glucose donor) activity (EC 2.4.1.21)
Where:
  (1,4-alpha-glycosyl)n = (1->4)-alpha-D-glucan
  soluble Starch Synthase (SSs) = any of Homologues of soluble Starch Synthase (SSIII-1), Homologues of soluble Starch Synthase (SSII-1), Homologues of soluble Starch Synthase (SSIVb/SSIV-2), Homologues of soluble Starch Synthase I (SS1), Homologues of soluble Starch Synthase (SSIIIA/SSIII-2), Homologues of soluble Starch Synthase (SSII-3/SSIIa), Homologues of soluble Starch Synthase (SSII-2/SSIIb)
  Homologues of soluble Starch Synthase (SSIII-1) = any of LOC119365727, LOC119356535
  Homologues of soluble Starch Synthase (SSII-1) = any of TRIDC1BG025330, TRIDC1AG020270
  Homologues of soluble Starch Synthase (SSIVb/SSIV-2) = any of TRIDC1BG059480, LOC119288218
  Homologues of soluble Starch Synthase I (SS1) = any of TRIDC7BG002820, TRIDC7AG014090
  Homologues of soluble Starch Synthase (SSIIIA/SSIII-2) = any of soluble Starch Synthase (SSIIIA/SSIII-2) (TRIDC1AG013070), soluble Starch Synthase (SSIIIA/SSIII-2) (TRIDC1BG017290)
  Homologues of soluble Starch Synthase (SSII-3/SSIIa) = any of soluble Starch Synthase (SSII-3/SSIIa) (TRIDC7AG023510), soluble Starch Synthase (SSII-3/SSIIa) (LOC119337381), soluble Starch Synthase (SSII-3/SSIIa) (TRIDC7BG013950-8026)
  Homologues of soluble Starch Synthase (SSII-2/SSIIb) = any of soluble Starch Synthase (SSII-2/SSIIb) (LOC119317866), soluble Starch Synthase (SSII-2/SSIIb) (LOC119323186)
Next: step 8

Step 8: Amylopectin formation is catalyzed by the starch branching enzyme (SBE), starch de-branching (DBE) enzymes/Isoamylase (ISA), and pullulanase.
Reaction: (1,4-alpha-glycosyl)n => amylopectin
Takes place in: amyloplast
Catalyst: SBE and DBE enzymes, 1,4-alpha-glucan branching enzyme activity (EC 2.4.1.18)
Where:
  SBE and DBE enzymes = any of Homologues of 1,4-alpha-glucan-branching enzyme (SBE3), Homologues of 1,4-alpha-glucan-branching enzyme (OsBE1), Homologues of SBE1, Homologues of ISA1, Homologues of ISA2, Homologues of OsPUL
  Homologues of 1,4-alpha-glucan-branching enzyme (SBE3) = any of TRIDC2BG047810, TRIDC2AG045200
  Homologues of 1,4-alpha-glucan-branching enzyme (OsBE1) = any of LOC119333566, LOC119337424
  Homologues of SBE1 = any of SBE1 (TRIDC7AG076220), SBE1 (TRIDC7AG076190), SBE1 (LOC119339660)
  Homologues of ISA1 = any of ISA1 (TRIDC7BG022070), ISA1 (TRIDC7AG032310)
  Homologues of ISA2 = any of ISA2 (LOC119342026), ISA2 (LOC119278197)
  Homologues of OsPUL = any of LOC119330223, LOC119338297

Step 9: Amylose biosynthesis by Granule-Bound Starch Synthase (GBSS)
Reaction: ADP-alpha-D-glucose + (1,4-alpha-glycosyl)n => amylose + ADP + H+
Takes place in: amyloplast
Catalyst: granule-bound Starch Synthase (GBSS), alpha-1,4-glucan glucosyltransferase (ADP-glucose donor) activity (EC 2.4.1.21)
Where:
  granule-bound Starch Synthase (GBSS) = any of Homologues of granule-bound starch synthase 1 (GBSSI, or Waxy), Homologues of granule-bound starch synthase II (GBSSII)
  Homologues of granule-bound starch synthase 1 (GBSSI, or Waxy) = any of granule-bound starch synthase 1 (GBSSI, or Waxy) (LOC119331011), granule-bound starch synthase 1 (GBSSI, or Waxy) (LOC119287940)
  Homologues of granule-bound starch synthase II (GBSSII) = any of TRIDC2AG054090, LOC119364924

Step 10: Phosphoglucomutase (plastid stroma)
Reaction: G6P => G1P
Takes place in: amyloplast
Catalyst: Homologues of phosphoglucomutase, phosphoglucomutase activity (EC 5.4.2.2)
Follows, from another pathway: UTP--glucose-1-phosphate uridylyltransferase (in Galactose degradation II)

Step 11: Transport of ADP from amyloplast to cytosol
Reaction: ADP [amyloplast] => ADP [cytosol]
Catalyst: Homologues of OsBT1 [amyloplast], purine nucleotide-sugar transmembrane transporter activity
Where:
  Homologues of OsBT1 = any of LOC119319017, LOC119324063

Participating genes (49): LOC119278197, LOC119287940, LOC119288218, LOC119293643, LOC119301244, LOC119317866, LOC119319017, LOC119323186, LOC119324063, LOC119327341, LOC119329468, LOC119330223, LOC119331011, LOC119331169, LOC119333566, LOC119337381, LOC119337424, LOC119338297, LOC119338804, LOC119339660, LOC119341517, LOC119342026, LOC119349702, LOC119356535, LOC119364924, LOC119365727, TRIDC1AG013070, TRIDC1AG020270, TRIDC1BG017290, TRIDC1BG025330, TRIDC1BG059480, TRIDC2AG045200, TRIDC2AG054090, TRIDC2BG033050, TRIDC2BG047810, TRIDC4AG041680, TRIDC4BG007370, TRIDC5AG067430, TRIDC5BG030550, TRIDC5BG072720, TRIDC7AG014090, TRIDC7AG023510, TRIDC7AG032310, TRIDC7AG076190, TRIDC7AG076220, TRIDC7BG002820, TRIDC7BG013950-8026, TRIDC7BG022070, TRIDC7BG029370